# Nucleotide metabolism > purines > catabolism > allantoinase

Organism: Spirodela polyrhiza
Source: MapMan bin assignment (PLAZA 5.0)

Genes assigned to this bin (1):
- Spipo17G0040400

Identifier: 6.1.5.7
Parent bin: Nucleotide metabolism > purines > catabolism
